Protein homeostasis > ubiquitin-proteasome system > N-degron pathways > Pro/N-degron pathway > GID ubiquitination complex > N-recognin component GID4/GID10
Oryza sativa Japonica Group, MapMan bin assignment (MapMan store resource 541)

Identifier: 19.2.1.3.1.4
Parent bin: Protein homeostasis > ubiquitin-proteasome system > N-degron pathways > Pro/N-degron pathway > GID ubiquitination complex

Genes assigned to this bin (2):
- LOC4333716 (uncharacterized LOC4333716)
- LOC4325466 (uncharacterized LOC4325466)
